Organism: Gordonia sputi NBRC 100414. Proteins placed by automatic annotation (unreviewed entries).

Sub-pathway: carbamoyl phosphate from L-arginine
Step 1 of 2: arginine deiminase (EC 3.5.3.6). Genes: arcA (GOSPT_089_00040, H5U311)
  L-arginine + H2O = L-citrulline + NH4(+) [RHEA:19597]

Pathway: L-arginine degradation via ADI pathway (amino-acid degradation) in Gordonia sputi NBRC 100414.
